Bacteriochlorophyll biosynthesis in Rhodosalinus sediminis

Class: Porphyrin-containing compound metabolism. Proteins placed by automatic annotation (unreviewed entries).

Member: magnesium chelatase (EC 6.6.1.1). Genes: bchI (DRV84_06525, A0A3D9BWB0), DRV84_06530 (A0A3D9BWU3)
  protoporphyrin IX + Mg(2+) + ATP + H2O = Mg-protoporphyrin IX + ADP + phosphate + 3 H(+) [RHEA:13961]
Member: chlorophyllide a reductase (EC 1.3.7.15). Genes: bchZ (DRV84_06575, A0A3D9BWF5)
  3-deacetyl-3-vinylbacteriochlorophyllide a + 2 oxidized [2Fe-2S]-[ferredoxin] + ADP + phosphate = chlorophyllide a + 2 reduced [2Fe-2S]-[ferredoxin] + ATP + H2O + H(+) [RHEA:37051]
  3-deacetyl-3-(1-hydroxyethyl)bacteriochlorophyllide a + 2 oxidized [2Fe-2S]-[ferredoxin] + ADP + phosphate = 3-devinyl-3-(1-hydroxyethyl)chlorophyllide a + 2 reduced [2Fe-2S]-[ferredoxin] + ATP + H2O + H(+) [RHEA:48948]
  bacteriochlorophyllide a + 2 oxidized [2Fe-2S]-[ferredoxin] + ADP + phosphate = 3-acetyl-3-devinylchlorophyllide a + 2 reduced [2Fe-2S]-[ferredoxin] + ATP + H2O + H(+) [RHEA:48944]
Other members. Genes: bchY (DRV84_06570, A0A3D9BWG1)
